One subsystem of EMBL GEMs Syntrophobacter fumaroxidans MPOB, a genome-scale metabolic model of Syntrophobacter fumaroxidans MPOB: 23 reactions and 32 genes.
The model file names no subsystems; reactions are grouped by the subsystem or pathway that their identifiers have in BiGG, VMH, KEGG or MetaCyc, so a group may be only a fragment of its pathway.

reaction | equation | compartment | EC | gene rule | PMID
Alcohol dehydrogenase (ethanol, NADP) | Ethanol + Nicotinamide adenine dinucleotide phosphate <-> Acetaldehyde + H+ + Nicotinamide adenine dinucleotide phosphate - reduced | cytosol | 1.1.1.1, 1.1.1.184, 1.1.1.2 | WP_011697699.1 | -
Enolase | D-Glycerate 2-phosphate <-> H2O + Phosphoenolpyruvate | cytosol | 4.2.1.11 | WP_011696954.1 | -
Pyruvate kinase | ADP + H+ + Phosphoenolpyruvate -> ATP + Pyruvate | cytosol | 2.7.1.40 | WP_011699797.1 | -
Pyruvate dehydrogenase | Coenzyme A + Nicotinamide adenine dinucleotide + Pyruvate -> Acetyl-CoA + CO2 + Nicotinamide adenine dinucleotide - reduced | cytosol | 2.3.1.12 | WP_011699490.1 and WP_011699491.1 and WP_011699492.1 | -
Phosphoenolpyruvate synthase | ATP + H2O + Pyruvate -> AMP + 2 H+ + Phosphoenolpyruvate + Phosphate | cytosol | 2.7.9.2 | WP_011697502.1 or WP_011697506.1 or WP_011699511.1 | -
Glucose 6 phosphate isomerase | Beta D glucose 6 phosphate <-> D-Fructose 6-phosphate | cytosol | 5.3.1.9 | WP_011698807.1 | -
Fructose 6-phosphate aldolase | D-Fructose 6-phosphate <-> Dihydroxyacetone + Glyceraldehyde 3-phosphate | cytosol | 4.1.2 | - | -
Fructose-bisphosphate aldolase | D-Fructose 1,6-bisphosphate <-> Dihydroxyacetone phosphate + Glyceraldehyde 3-phosphate | cytosol | 4.1.2.13 | WP_011698329.1 or WP_011699309.1 or WP_011699883.1 | -
Triose-phosphate isomerase | Dihydroxyacetone phosphate <-> Glyceraldehyde 3-phosphate | cytosol | 5.3.1.1 | WP_011698911.1 or WP_011698912.1 | -
Glyceraldehyde-3-phosphate dehydrogenase | Glyceraldehyde 3-phosphate + Nicotinamide adenine dinucleotide + Phosphate <-> 3-Phospho-D-glyceroyl phosphate + H+ + Nicotinamide adenine dinucleotide - reduced | cytosol | 1.2.1.59 | WP_011698328.1 | -
Glyceraldehyde-3-phosphate dehydrogenase (NAD(P)+) (phosphorylating) | 3-Phospho-D-glyceroyl phosphate + H+ + Nicotinamide adenine dinucleotide phosphate - reduced -> Glyceraldehyde 3-phosphate + Nicotinamide adenine dinucleotide phosphate + Phosphate | cytosol | 1.2.1.59 | WP_011698328.1 or WP_011698913.1 | -
Phosphoglycerate kinase | 3-Phospho-D-glycerate + ATP <-> 3-Phospho-D-glyceroyl phosphate + ADP | cytosol | 2.7.2.3 | WP_011698912.1 | -
Phosphofructokinase | ATP + D-Fructose 6-phosphate -> ADP + D-Fructose 1,6-bisphosphate + H+ | cytosol | 2.7.1.11 | WP_011700466.1 | -
Phosphofructokinase (ppi-dependent | D-Fructose 6-phosphate + Diphosphate -> D-Fructose 1,6-bisphosphate + H+ + Phosphate | cytosol | 2.7.1.90 | WP_011700173.1 | -
Glucose-6-phosphate isomerase | D-Glucose 6-phosphate <-> D-Fructose 6-phosphate | cytosol | 5.3.1.9 | WP_011698807.1 or WP_011700386.1 | -
Hexokinase (D-glucose:ATP) | ATP + D-Glucose -> ADP + D-Glucose 6-phosphate + H+ | cytosol | 2.7.1.2 | WP_011698768.1 or WP_011698808.1 | -
PEPCK re | GTP + Oxaloacetate -> CO2 + GDP + Phosphoenolpyruvate | cytosol | 4.1.1.32 | WP_011697768.1 | -
Phosphoglycerate mutase | D-Glycerate 2-phosphate <-> 3-Phospho-D-glycerate | cytosol | 5.4.2.12 | WP_011697112.1 or WP_011698080.1 or WP_011698762.1 | -
1,4-alpha-glucan branching enzyme (glycogen -> bglycogen) | Glycogen -> Branching glycogen | cytosol | 2.4.1.18 | WP_011700247.1 | -
Glycogen phosphorylase | Branching glycogen + Phosphate -> D-Glucose 1-phosphate | cytosol | 2.4.1.1 | WP_011699795.1 | -
Glucose-1-phosphate adenylyltransferase | ATP + D-Glucose 1-phosphate + H+ -> ADPglucose + Diphosphate | cytosol | 2.7.7.27 | WP_049766422.1 | -
Glycogen synthase (ADPGlc) | ADPglucose -> ADP + Glycogen + H+ | cytosol | 2.4.1.21 | WP_011698965.1 or WP_049766358.1 | -
Glycogen phosphorylase | Glycogen + Phosphate -> D-Glucose 1-phosphate | cytosol | - | WP_011699795.1 or WP_011700247.1 or WP_041440034.1 | -

Subsystem: Glycolysis / Gluconeogenesis